# Amino acid metabolism > biosynthesis > glutamate family > glutamate-derived amino acids > proline > alternative pathway

Organism: Setaria viridis
Source: MapMan bin assignment (PLAZA 5.0)

Amino acid metabolism > biosynthesis > glutamate family > glutamate-derived amino acids > proline > alternative pathway > ornithine aminotransferase (1):
- LOC117840054 (ornithine aminotransferase, mitochondrial)

Identifier: 4.1.1.1.4.2
Parent bin: Amino acid metabolism > biosynthesis > glutamate family > glutamate-derived amino acids > proline
Child terms with annotated genes: Amino acid metabolism > biosynthesis > glutamate family > glutamate-derived amino acids > proline > alternative pathway > ornithine aminotransferase (1)
